A KEGG organism pathway
Organism: Cellulomonas gilvus (Prokaryotes > Bacteria > Actinomycetota > Cellulomonas)
Projected from a reference pathway through KEGG orthologs, so not all of it need apply to this organism.
Only part of this genome's gene assignments is listed here.

Reaction sequence 1:
1) Pantothenate => D-4'-Phosphopantothenate. ATP + Pantothenate <=> ADP + D-4'-Phosphopantothenate (R03018, EC 2.7.1.33). Catalysed by type I pantothenate kinase: Celgi_0861.
2) D-4'-Phosphopantothenate => (R)-4'-Phosphopantothenoyl-L-cysteine. CTP + D-4'-Phosphopantothenate + L-Cysteine <=> CMP + Diphosphate + (R)-4'-Phosphopantothenoyl-L-cysteine (R04231, EC 6.3.2.5). Catalysed by phosphopantothenoylcysteine decarboxylase / phosphopantothenate---cysteine ligase: Celgi_1775.
3) (R)-4'-Phosphopantothenoyl-L-cysteine => Pantetheine 4'-phosphate. (R)-4'-Phosphopantothenoyl-L-cysteine <=> Pantetheine 4'-phosphate + CO2 (R03269, EC 4.1.1.36). Catalysed by phosphopantothenoylcysteine decarboxylase / phosphopantothenate---cysteine ligase: Celgi_1775.
4) Pantetheine 4'-phosphate <=> Dephospho-CoA. ATP + Pantetheine 4'-phosphate <=> Diphosphate + Dephospho-CoA (R03035, EC 2.7.7.3). Catalysed by pantetheine-phosphate adenylyltransferase: Celgi_1163.
5) Dephospho-CoA => CoA. ATP + Dephospho-CoA <=> ADP + CoA (R00130, EC 2.7.1.24). Catalysed by dephospho-CoA kinase: Celgi_1625.

Reaction sequence 2 (genes listed for only part of it):
1) L-Valine <=> 3-Methyl-2-oxobutanoic acid. L-Valine + 2-Oxoglutarate <=> 3-Methyl-2-oxobutanoic acid + L-Glutamate (R01214, EC 2.6.1.42). Catalysed by branched-chain amino acid aminotransferase: Celgi_1567, Celgi_2378.
2) 3-Methyl-2-oxobutanoic acid => 2-Dehydropantoate. 5,10-Methylenetetrahydrofolate + 3-Methyl-2-oxobutanoic acid + H2O <=> Tetrahydrofolate + 2-Dehydropantoate (R01226, EC 2.1.2.11). Catalysed by 3-methyl-2-oxobutanoate hydroxymethyltransferase: Celgi_1381.
3) 2-Dehydropantoate <=> (R)-Pantoate. Reaction R02472.
4) New starting compound: L-Aspartate => beta-Alanine. L-Aspartate <=> beta-Alanine + CO2 (R00489, EC 4.1.1.11). Catalysed by aspartate 1-decarboxylase: Celgi_0367.
5) (R)-Pantoate + beta-Alanine => Pantothenate. ATP + (R)-Pantoate + beta-Alanine <=> AMP + Diphosphate + Pantothenate (R02473, EC 6.3.2.1). Catalysed by pantoate--beta-alanine ligase: Celgi_0366.

Further reactions:
CoA + Apo-[acyl-carrier protein] => Acyl-carrier protein + Adenosine 3',5'-bisphosphate. CoA + Apo-[acyl-carrier protein] <=> Adenosine 3',5'-bisphosphate + Acyl-carrier protein (R01625, EC 2.7.8.7). Catalysed by holo-[acyl-carrier protein] synthase: Celgi_0864.
Pyruvate => (S)-2-Acetolactate. (S)-2-Acetolactate + CO2 <=> 2 Pyruvate (R00226, EC 2.2.1.6). Catalysed by acetolactate synthase I/II/III large subunit: Celgi_2383; acetolactate synthase I/III small subunit: Celgi_2382.
(S)-2-Acetolactate => (R)-2,3-Dihydroxy-3-methylbutanoate. (R)-2,3-Dihydroxy-3-methylbutanoate + NADP+ <=> (S)-2-Acetolactate + NADPH + H+ (R04439, EC 1.1.1.86). Catalysed by ketol-acid reductoisomerase: Celgi_2381.
(R)-2,3-Dihydroxy-3-methylbutanoate => 3-Methyl-2-oxobutanoic acid. (R)-2,3-Dihydroxy-3-methylbutanoate <=> 3-Methyl-2-oxobutanoic acid + H2O (R04441, EC 4.2.1.9). Catalysed by dihydroxy-acid dehydratase: Celgi_2391, Celgi_2395.
5,6-Dihydrouracil => 3-Ureidopropionate. 5,6-Dihydrouracil + H2O <=> 3-Ureidopropionate (R02269, EC 3.5.2.2). Catalysed by dihydropyrimidinase: Celgi_2145.
3-Ureidopropionate => beta-Alanine. 3-Ureidopropionate + H2O <=> beta-Alanine + CO2 + Ammonia (R00905, EC 3.5.1.6). Catalysed by beta-ureidopropionase: Celgi_2146.
Pantetheine => Pantetheine 4'-phosphate. ATP + Pantetheine <=> ADP + Pantetheine 4'-phosphate (R02971, EC 2.7.1.33). Catalysed by type I pantothenate kinase: Celgi_0861.
N-((R)-Pantothenoyl)-L-cysteine => (R)-4'-Phosphopantothenoyl-L-cysteine. ATP + N-((R)-Pantothenoyl)-L-cysteine <=> ADP + (R)-4'-Phosphopantothenoyl-L-cysteine (R04391, EC 2.7.1.33). Catalysed by type I pantothenate kinase: Celgi_0861.

This pathway is Pantothenate and CoA biosynthesis - Cellulomonas gilvus.
KEGG pathway cga00770
Class: Metabolism > Metabolism of cofactors and vitamins

Modules complete in this genome:
Valine/isoleucine biosynthesis, pyruvate => valine / 2-oxobutanoate => isoleucine (M00019)
Coenzyme A biosynthesis, pantothenate => CoA (M00120)
